AGORA2 Bacillus pumilus SAFR 032: Alanine and aspartate metabolism
Organism: Bacillus pumilus SAFR 032
12 reactions and 14 genes.

1. Alanine glyoxylate aminotransferase (irreversible) (AGTi), EC 2.6.1.44
   L-alanine + glyoxylate => Glycine + Pyruvate  (cytosol)
   Genes: BPUM_RS14535 and BPUM_RS14535

2. Alanine dehydrogenase (EC 1.4.1.1) (ALAD_R)
   L-alanine + H2O + NAD+ <=> H+ + NADH + Ammonium + Pyruvate  (cytosol)
   Genes: ald or ald

3. ala-L[c]:3-oxopropanoate aminotransferase (L_ALAOPAT), EC 2.6.1.18
   2-methyl-3-oxopropanoate + L-alanine <=> (S)-3-aminoisobutyric acid + Pyruvate  (cytosol)
   Genes: dat

4. Alanine Racemase (ALAR), EC 5.1.1.1
   L-alanine <=> D-alanine  (cytosol)
   Genes: (alr or alr or alr or BPUM_RS05025 or alr) or (cuyB or cuyB)

5. D-alanine--D-alanine ligase (EC 6.3.2.4) (ALAALA)
   2 D-alanine + ATP => ADP + D-Alanyl-D-alanine + H+ + phosphate  (cytosol)

6. D-Aspartate:2-oxoglutarate aminotransferase (DASPAT)
   4-hydroxy-2-oxoglutarate(2-) + D-aspartate <=> erythro-4-hydroxy-L-glutamate(1-) + Oxaloacetate  (cytosol)
   Genes: dat

7. Aspartate Transaminase (ASPTA), EC 2.6.1.1
   2-Oxoglutarate + L-aspartate <=> L-glutamate + Oxaloacetate  (cytosol)
   Genes: BPUM_RS14065 or pdxR or pdxR or BPUM_RS01835

8. N-Acetyl-L-Aspartate Amidohydrolase (NACASPAH), EC 3.5.1.15
   N-acetyl-L-aspartate(2-) + H2O => Acetate + L-aspartate  (cytosol)
   Genes: BPUM_RS14250

9. Argininosuccinate Synthase (ARGSS), EC 6.3.4.5
   L-aspartate + ATP + L-citrulline => AMP + N(omega)-(L-Arginino)succinate + H+ + Diphosphate  (cytosol)
   Genes: BPUM_RS12820 or BPUM_RS12820

10. Argininosuccinate Lyase (ARGSL), EC 4.3.2.1
   N(omega)-(L-Arginino)succinate <=> L-arginine + Fumarate  (cytosol)
   Genes: argH or argH

11. L-aspartase (ASPT), EC 4.3.1.1
   L-aspartate => Fumarate + Ammonium  (cytosol)
   Genes: aspA or aspA or aspA or aspA

12. L-Asparagine Amidohydrolase / Cyanoamino Acid Metabolism / Nitrogen Metabolism Ec:3.5.1.1 Ec:3.5.1.38 (r0127)
   L-asparagine + H2O => L-aspartate + Ammonium  (cytosol)
   Genes: BPUM_RS02560 or BPUM_RS02560